Organism: Hordeum vulgare
Source: MapMan bin assignment (PLAZA 5.0)

Genes assigned to this bin (1):
- Horvu_MOREX_3H01G059200

MapMan bin: Vesicle trafficking > endocytic trafficking > ESCRT-mediated sorting > VPS4-VTA1 ESCRT-disassembly complex > ATPase component VPS4/SKD1
Identifier: 22.4.1.4.1
Parent bin: Vesicle trafficking > endocytic trafficking > ESCRT-mediated sorting > VPS4-VTA1 ESCRT-disassembly complex
